A KEGG organism pathway
Organism: Aeromonas jandaei (Prokaryotes > Bacteria > other Gammaproteobacteria > Aeromonas)
Genes are placed on KEGG's reference pathway by orthology. The organism may not use every step.
Only part of this genome's gene assignments is listed here.

Reaction sequence 1:
1) Pimeloyl-[acyl-carrier protein] => 8-Amino-7-oxononanoate. Pimeloyl-[acyl-carrier protein] + L-Alanine <=> 8-Amino-7-oxononanoate + Acyl-carrier protein + CO2 (R10124, EC 2.3.1.47). Catalysed by 8-amino-7-oxononanoate synthase: bioF (I6H43_03520).
2) New starting compound: Pimeloyl-CoA => 8-Amino-7-oxononanoate. Pimeloyl-CoA + L-Alanine <=> 8-Amino-7-oxononanoate + CoA + CO2 (R03210, EC 2.3.1.47). Catalysed by 8-amino-7-oxononanoate synthase: bioF.
3) 8-Amino-7-oxononanoate => 7,8-Diaminononanoate. S-Adenosyl-L-methionine + 8-Amino-7-oxononanoate <=> S-Adenosyl-4-methylthio-2-oxobutanoate + 7,8-Diaminononanoate (R03231, EC 2.6.1.62). Catalysed by adenosylmethionine---8-amino-7-oxononanoate aminotransferase: bioA (I6H43_03530).
4) 7,8-Diaminononanoate => Dethiobiotin. ATP + 7,8-Diaminononanoate + CO2 <=> ADP + Orthophosphate + Dethiobiotin (R03182, EC 6.3.3.3). Catalysed by dethiobiotin synthetase: bioD (I6H43_03510).
5) Dethiobiotin => Biotin. Dethiobiotin + Sulfur donor + 2 S-Adenosyl-L-methionine + 2 e- + 2 H+ <=> Biotin + 2 L-Methionine + 2 5'-Deoxyadenosine (R01078, EC 2.8.1.6). Catalysed by biotin synthase: bioB (I6H43_03525).

Reaction sequence 2 (genes listed for only part of it):
1) Malonyl-[acyl-carrier protein] => Malonyl-[acp] methyl ester. S-Adenosyl-L-methionine + Malonyl-[acyl-carrier protein] <=> S-Adenosyl-L-homocysteine + Malonyl-[acp] methyl ester (R09543, EC 2.1.1.197). Catalysed by malonyl-CoA O-methyltransferase: bioC (I6H43_03515).
2) Malonyl-[acp] methyl ester => 3-Ketoglutaryl-[acp] methyl ester. Malonyl-[acp] methyl ester + Malonyl-[acyl-carrier protein] <=> 3-Ketoglutaryl-[acp] methyl ester + CO2 + Acyl-carrier protein (R10115, EC 2.3.1.179, 2.3.1.41). Catalysed by 3-oxoacyl-[acyl-carrier-protein] synthase I: fabB (I6H43_00940), I6H43_15110; 3-oxoacyl-[acyl-carrier-protein] synthase II: fabF (I6H43_00060), I6H43_15095.
3) 3-Ketoglutaryl-[acp] methyl ester => 3-Hydroxyglutaryl-[acp] methyl ester. 3-Ketoglutaryl-[acp] methyl ester + NADPH + H+ <=> 3-Hydroxyglutaryl-[acp] methyl ester + NADP+ (R10116, EC 1.1.1.100). Catalysed by 3-oxoacyl-[acyl-carrier protein] reductase: fabG (I6H43_00050), I6H43_02520, fabG (I6H43_15100), I6H43_20470.
4) 3-Hydroxyglutaryl-[acp] methyl ester => Enoylglutaryl-[acp] methyl ester. 3-Hydroxyglutaryl-[acp] methyl ester <=> Enoylglutaryl-[acp] methyl ester + H2O (R10117, EC 4.2.1.59). Catalysed by 3-hydroxyacyl-[acyl-carrier-protein] dehydratase: fabZ (I6H43_05300).
5) Enoylglutaryl-[acp] methyl ester => Glutaryl-[acp] methyl ester. Reaction R10118.
6) Glutaryl-[acp] methyl ester => 3-Ketopimeloyl-[acp] methyl ester. Glutaryl-[acp] methyl ester + Malonyl-[acyl-carrier protein] <=> 3-Ketopimeloyl-[acp] methyl ester + CO2 + Acyl-carrier protein (R10119, EC 2.3.1.179, 2.3.1.41). Catalysed by 3-oxoacyl-[acyl-carrier-protein] synthase I: fabB, I6H43_15110; 3-oxoacyl-[acyl-carrier-protein] synthase II: fabF, I6H43_15095.
7) 3-Ketopimeloyl-[acp] methyl ester => 3-Hydroxypimeloyl-[acp] methyl ester. 3-Ketopimeloyl-[acp] methyl ester + NADPH + H+ <=> 3-Hydroxypimeloyl-[acp] methyl ester + NADP+ (R10120, EC 1.1.1.100). Catalysed by 3-oxoacyl-[acyl-carrier protein] reductase: fabG, I6H43_02520, I6H43_20470.
8) 3-Hydroxypimeloyl-[acp] methyl ester => Enoylpimeloyl-[acp] methyl ester. 3-Hydroxypimeloyl-[acp] methyl ester <=> Enoylpimeloyl-[acp] methyl ester + H2O (R10121, EC 4.2.1.59). Catalysed by 3-hydroxyacyl-[acyl-carrier-protein] dehydratase: fabZ.
9) Enoylpimeloyl-[acp] methyl ester => Pimeloyl-[acyl-carrier protein] methyl ester. Reaction R10122.
10) Pimeloyl-[acyl-carrier protein] methyl ester => Pimeloyl-[acyl-carrier protein]. Pimeloyl-[acyl-carrier protein] methyl ester + H2O <=> Pimeloyl-[acyl-carrier protein] + Methanol (R09725, EC 3.1.1.85). Catalysed by pimeloyl-[acyl-carrier protein] methyl ester esterase: bioH (I6H43_11615).

Further reactions:
* 8-Amino-7-(carboxyamino)nonanoate => Dethiobiotin. 8-Amino-7-(carboxyamino)nonanoate + ATP <=> Dethiobiotin + ADP + Orthophosphate (R12934, EC 6.3.3.3). Catalysed by dethiobiotin synthetase: bioD.
* Biotin => Biotinyl-5'-AMP. ATP + Biotin <=> Diphosphate + Biotinyl-5'-AMP (R01074, EC 6.3.4.15). Catalysed by BirA family transcriptional regulator, biotin operon repressor / biotin---[acetyl-CoA-carboxylase] ligase: I6H43_09345.
* Biotinyl-5'-AMP => Holo-[carboxylase]. Biotinyl-5'-AMP + Apo-[carboxylase] <=> AMP + Holo-[carboxylase] (R05145, EC 6.3.4.15). Catalysed by BirA family transcriptional regulator, biotin operon repressor / biotin---[acetyl-CoA-carboxylase] ligase: I6H43_09345.

The pathway described above: Biotin metabolism - Aeromonas jandaei
KEGG pathway ajd00780
Class: Metabolism > Metabolism of cofactors and vitamins

Biotin (vitamin H or vitamin B7) is the essential cofactor of biotin-dependent carboxylases, such as pyruvate carboxylase and acetyl-CoA carboxylase. Mammals cannot synthesize biotin, while in bacteria, fungi, and plants it is synthesized from pimelate thioester through different pathways. In E. coli and many organisms, pimelate thioester is derived from malonyl-ACP. The pathway starts with the methylation to malonyl-ACP methyl ester, followed by the fatty acid chain elongation cycle to form pimeloyl-ACP methyl ester, which is then demethylated to form pimeloyl-ACP. Pimeloyl-ACP is converted to biotin through the final four steps in the biotin bicyclic ring assembly, which are conserved among biotin-producing organisms. In B. subtilis, biotin is derived from pimeloyl-ACP formed by oxidative cleavage of long-chain acyl-ACPs. Some bacteria synthesize biotin from pimeloyl-CoA derived from pimelate. Biotin is covalently attached to biotin-dependent carboxylase by biotin protein ligase, also known as holocarboxylase synthase in mammals, to form an active holocarboxylase. After degradation of the biotinylated carboxylase into biocytin, it is further degraded by biotinidase to release free biotin, which is recycled in holocarboxylase synthesis. Biotin is catabolized by beta-oxidation of the valeric acid side chain or oxidation of sulfur in the heterocyclic ring.

Modules complete in this genome:
* Biotin biosynthesis, pimeloyl-ACP/CoA => biotin (M00123)
